Glycine, serine, alanine, and threonine metabolism in Acinetobacter indicus CIP 110367
Subsystem of EMBL GEMs Acinetobacter indicus CIP 110367, a genome-scale metabolic model of Acinetobacter indicus CIP 110367. It holds 3 reactions and 2 genes.
The model file names no subsystems; reactions are grouped by the subsystem or pathway that their identifiers have in BiGG, VMH, KEGG or MetaCyc, so a group may be only a fragment of its pathway.

1. HSDx, EC 1.1.1.3
   L-Homoserine + Nicotinamide adenine dinucleotide ⇌ L-Aspartate 4-semialdehyde + H+ + Nicotinamide adenine dinucleotide - reduced  (cytosol)
   Genes: WP_075167825.1

2. L-allo-Threonine Aldolase (THRA2i), EC 4.1.2.5
   L-Allo-threonine → Acetaldehyde + Glycine  (cytosol)
   Genes: glyA

3. Threonine aldolase (THRAi), EC 4.1.2.5
   L-Threonine → Acetaldehyde + Glycine  (cytosol)
   Genes: glyA